MapMan bin: Photosynthesis > photophosphorylation > cyclic electron flow > PGR5-PGRL1 complex > component PGRL1
Species: Aegilops tauschii
Database: MapMan bin assignment (PLAZA 5.0)
Identifier: 1.1.6.1.2
Parent bin: Photosynthesis > photophosphorylation > cyclic electron flow > PGR5-PGRL1 complex

Genes assigned to this bin (1):
- AET5Gv21221900
